Organism: Rothia dentocariosa ATCC 17931, genome GCF_000164695.2 (Actinomycetota); 8 of 12 orthologous groups of one pathway present.

- AtpA, FoF1-type ATP synthase, alpha subunit (COG0056; EC 7.1.2.2): HMPREF0733_RS08215 (WP_013398887.1, 541 aa)
  ATP + H2O + 4 H(+)(in) = ADP + phosphate + 5 H(+)(out)
- AtpD, FoF1-type ATP synthase, beta subunit (COG0055; EC 7.1.2.2): HMPREF0733_RS08225 (WP_013398888.1, 480 aa)
  ATP + H2O + 4 H(+)(in) = ADP + phosphate + 5 H(+)(out)
- AtpG, FoF1-type ATP synthase, gamma subunit (COG0224; EC 7.1.2.2): HMPREF0733_RS08220 (WP_037230839.1, 314 aa)
  ATP + H2O + 4 H(+)(in) = ADP + phosphate + 5 H(+)(out)
- AtpH, FoF1-type ATP synthase, delta subunit (COG0712; EC 7.1.2.2): HMPREF0733_RS08210 (WP_013398886.1, 271 aa)
  ATP + H2O + 4 H(+)(in) = ADP + phosphate + 5 H(+)(out)
- AtpC, FoF1-type ATP synthase, epsilon subunit (COG0355; EC 7.1.2.2): HMPREF0733_RS08230 (WP_013398889.1, 93 aa)
  ATP + H2O + 4 H(+)(in) = ADP + phosphate + 5 H(+)(out)
- AtpB, FoF1-type ATP synthase, membrane subunit a (COG0356; EC 7.1.2.2): HMPREF0733_RS08195 (WP_004004435.1, 265 aa)
  ATP + H2O + 4 H(+)(in) = ADP + phosphate + 5 H(+)(out)
- AtpF, FoF1-type ATP synthase, membrane subunit b or b' (COG0711; EC 7.1.2.2): HMPREF0733_RS08205 (WP_013398885.1, 185 aa)
  ATP + H2O + 4 H(+)(in) = ADP + phosphate + 5 H(+)(out)
- AtpE, FoF1-type ATP synthase, membrane subunit c/Archaeal/vacuolar-type H+-ATPase, subunit K (COG0636; EC 7.1.2.2): HMPREF0733_RS08200 (WP_274378571.1, 68 aa)
  ATP + H2O + 4 H(+)(in) = ADP + phosphate + 5 H(+)(out)
Not found in this genome: AtpI (COG3312), AtpZ (COG5336), Atp1 (COG5756), AtpR (COG5757)

Pathway or system: FoF1-type ATP synthase.
